MapMan bin: Cell wall organisation > pectin > rhamnogalacturonan I > modification and degradation > rhamnogalacturonan-I galactose oxidase (RUBY)
Species: Eucalyptus grandis
Database: MapMan bin assignment (PLAZA 5.0)
Identifier: 21.3.2.2.1
Parent bin: Cell wall organisation > pectin > rhamnogalacturonan I > modification and degradation

Genes assigned to this bin (1):
- LOC104448974 (aldehyde oxidase GLOX)
